L-arginine biosynthesis in Halovenus aranensis

Class: Amino-acid biosynthesis. Proteins placed by automatic annotation (unreviewed entries).

Sub-pathway: N(2)-acetyl-L-ornithine from L-glutamate
Step 3 of 4: N-acetyl-gamma-glutamyl-phosphate reductase (EC 1.2.1.38). Genes: argC (SAMN05216226_11432, A0A1G8YEH6)
  N-acetyl-L-glutamate 5-semialdehyde + phosphate + NADP(+) = N-acetyl-L-glutamyl 5-phosphate + NADPH + H(+) [RHEA:21588]

Sub-pathway: carbamoyl phosphate from bicarbonate
Step 1 of 1: carbamoyl-phosphate synthase (glutamine-hydrolyzing) (EC 6.3.5.5). Genes: carA (SAMN05216226_108162, A0A1G8WA81)
  hydrogencarbonate + L-glutamine + 2 ATP + H2O = carbamoyl phosphate + L-glutamate + 2 ADP + phosphate + 2 H(+) [RHEA:18633]
  L-glutamine + H2O = L-glutamate + NH4(+) [RHEA:15889]
Step 1 of 1: carbamoyl-phosphate synthase (glutamine-hydrolyzing) (EC 6.3.5.5); carbamoyl-phosphate synthase (ammonia) (EC 6.3.4.16). Genes: carB (SAMN05216226_10137, A0A1G8RP81)
  hydrogencarbonate + L-glutamine + 2 ATP + H2O = carbamoyl phosphate + L-glutamate + 2 ADP + phosphate + 2 H(+) [RHEA:18633]
  hydrogencarbonate + NH4(+) + 2 ATP = carbamoyl phosphate + 2 ADP + phosphate + 2 H(+) [RHEA:18029]

Sub-pathway: L-arginine from L-ornithine and carbamoyl phosphate
Step 2 of 3: argininosuccinate synthase (EC 6.3.4.5). Genes: argG (SAMN05216226_11436, A0A1G8YCU9)
  L-citrulline + L-aspartate + ATP = 2-(N(omega)-L-arginino)succinate + AMP + diphosphate + H(+) [RHEA:10932]
Step 3 of 3: argininosuccinate lyase (EC 4.3.2.1). Genes: argH (SAMN05216226_11435, A0A1G8YCF6)
  2-(N(omega)-L-arginino)succinate = fumarate + L-arginine [RHEA:24020]

Not placed at a step:
Member: [amino-group carrier protein]-L-2-aminoadipate 6-kinase (EC 2.7.2.17); [amino-group carrier protein]-L-glutamate 6-kinase (EC 2.7.2.19). Genes: lysZ (SAMN05216226_11431, A0A1G8YCJ9)
  [amino-group carrier protein]-C-terminal-N-(1,4-dicarboxybutan-1-yl)-L-glutamine + ATP = [amino-group carrier protein]-C-terminal-N-(1-carboxy-5-phosphooxy-5-oxopentan-1-yl)-L-glutamine + ADP [RHEA:41944]
  [amino-group carrier protein]-C-terminal-gamma-(L-glutamyl)-L-glutamate + ATP = [amino-group carrier protein]-C-terminal-gamma-(5-phospho-L-glutamyl)-L-glutamate + ADP [RHEA:52632]
Member: [amino group carrier protein]-gamma-(L-lysyl)-L-glutamate aminotransferase (EC 2.6.1.118); [amino-group carrier protein]-gamma-(L-ornithyl)-L-glutamate aminotransferase (EC 2.6.1.124). Genes: lysJ (SAMN05216226_11430, A0A1G8YDV8)
  [amino-group carrier protein]-C-terminal-gamma-(L-lysyl)-L-glutamate + 2-oxoglutarate = [amino-group carrier protein]-C-terminal-N-(1-carboxy-5-oxopentan-1-yl)-L-glutamine + L-glutamate [RHEA:41952]
  [amino-group carrier protein]-C-terminal-gamma-(L-ornithyl)-L-glutamate + 2-oxoglutarate = [amino-group carrier protein]-C-terminal-gamma-(L-glutamyl-5-semialdehyde)-L-glutamate + L-glutamate [RHEA:52672]
Member: [amino group carrier protein]-lysine hydrolase (EC 3.5.1.130); [amino group carrier protein]-ornithine hydrolase (EC 3.5.1.132). Genes: lysK (SAMN05216226_11429, A0A1G8YCF7)
  [amino-group carrier protein]-C-terminal-gamma-(L-lysyl)-L-glutamate + H2O = [amino-group carrier protein]-C-terminal-L-glutamate + L-lysine [RHEA:48684]
  [amino-group carrier protein]-C-terminal-gamma-(L-ornithyl)-L-glutamate + H2O = [amino-group carrier protein]-C-terminal-L-glutamate + L-ornithine [RHEA:52676]
Member: [amino-group carrier protein]-gamma-(L-ornithyl)-L-glutamate aminotransferase (EC 2.6.1.124); [amino group carrier protein]-gamma-(L-lysyl)-L-glutamate aminotransferase (EC 2.6.1.118). Genes: lysJ (SAMN05216226_10941, A0A1G8WIS7)
  [amino-group carrier protein]-C-terminal-gamma-(L-ornithyl)-L-glutamate + 2-oxoglutarate = [amino-group carrier protein]-C-terminal-gamma-(L-glutamyl-5-semialdehyde)-L-glutamate + L-glutamate [RHEA:52672]
  [amino-group carrier protein]-C-terminal-gamma-(L-lysyl)-L-glutamate + 2-oxoglutarate = [amino-group carrier protein]-C-terminal-N-(1-carboxy-5-oxopentan-1-yl)-L-glutamine + L-glutamate [RHEA:41952]
